Organism: Eucalyptus grandis
Source: MapMan bin assignment (PLAZA 5.0)

Genes assigned to this bin (1):
- LOC104424870 (lipoyl synthase 2, mitochondrial)

MapMan bin: Coenzyme metabolism > lipoic acid biosynthesis > lipoate synthase
Identifier: 7.15.1
Parent bin: Coenzyme metabolism > lipoic acid biosynthesis
